Secondary metabolism > terpenoids > terpene biosynthesis
Lactuca sativa, MapMan bin assignment (PLAZA 5.0)

Identifier: 9.1.4
Parent bin: Secondary metabolism > terpenoids
Child terms with annotated genes: Secondary metabolism > terpenoids > terpene biosynthesis > isopentenyl phosphate kinase (1); Secondary metabolism > terpenoids > terpene biosynthesis > mono-/sesquiterpene-/diterpene synthase (44); Secondary metabolism > terpenoids > terpene biosynthesis > triterpenoid synthase (15)

Secondary metabolism > terpenoids > terpene biosynthesis > isopentenyl phosphate kinase (1):
Lsat_1_v5_gn_8_46861

Secondary metabolism > terpenoids > terpene biosynthesis > mono-/sesquiterpene-/diterpene synthase (44):
- Lsat_1_v5_gn_6_59741
- Lsat_1_v5_gn_5_42681
- Lsat_1_v5_gn_3_23121
- Lsat_1_v5_gn_4_30941
- Lsat_1_v5_gn_6_33321
- Lsat_1_v5_gn_9_20320
- Lsat_1_v5_gn_0_8301
- Lsat_1_v5_gn_6_23080
- Lsat_1_v5_gn_0_28161
- Lsat_1_v5_gn_1_127360
- Lsat_1_v5_gn_1_115560
- Lsat_1_v5_gn_9_20380
- Lsat_1_v5_gn_8_116421
- Lsat_1_v5_gn_2_110381
- Lsat_1_v5_gn_1_123481
- Lsat_1_v5_gn_4_145280
- Lsat_1_v5_gn_8_142860
- Lsat_1_v5_gn_6_32320
- Lsat_1_v5_gn_2_29221
- Lsat_1_v5_gn_2_30320
- Lsat_1_v5_gn_5_40321
- Lsat_1_v5_gn_8_142801
- Lsat_1_v5_gn_8_143440
- Lsat_1_v5_gn_1_5141
- Lsat_1_v5_gn_4_58221
- Lsat_1_v5_gn_4_69040
- Lsat_1_v5_gn_4_145300
- Lsat_1_v5_gn_4_170740
- Lsat_1_v5_gn_8_143701
- Lsat_1_v5_gn_4_145220
- Lsat_1_v5_gn_8_116340
- Lsat_1_v5_gn_1_5240
- Lsat_1_v5_gn_6_58961
- Lsat_1_v5_gn_6_21340
- Lsat_1_v5_gn_9_20260
- Lsat_1_v5_gn_1_123421
- Lsat_1_v5_gn_1_121241
- Lsat_1_v5_gn_1_123521
- Lsat_1_v5_gn_4_145381
- Lsat_1_v5_gn_1_84540
- Lsat_1_v5_gn_4_58020
- Lsat_1_v5_gn_2_30961
- Lsat_1_v5_gn_4_58141
- Lsat_1_v5_gn_6_32141

Secondary metabolism > terpenoids > terpene biosynthesis > triterpenoid synthase (15):
- Lsat_1_v5_gn_7_34361
- Lsat_1_v5_gn_7_28400
- Lsat_1_v5_gn_3_19140
- Lsat_1_v5_gn_7_29000
- Lsat_1_v5_gn_6_80160
- Lsat_1_v5_gn_8_71901
- Lsat_1_v5_gn_0_32480
- Lsat_1_v5_gn_1_74301
- Lsat_1_v5_gn_1_125261
- Lsat_1_v5_gn_1_77381
- Lsat_1_v5_gn_0_13160
- Lsat_1_v5_gn_6_80201
- Lsat_1_v5_gn_4_134000
- Lsat_1_v5_gn_5_80860
- Lsat_1_v5_gn_4_74600
